Organism: Dyella psychrodurans. Proteins placed by automatic annotation (unreviewed entries).

Sub-pathway: 2-hydroxy-3-oxobutyl phosphate from D-ribulose 5-phosphate
Step 1 of 1: 3,4-dihydroxy-2-butanone-4-phosphate synthase (EC 4.1.99.12). Genes: ribB (DWU99_13835, A0A370X295)
  D-ribulose 5-phosphate = (2S)-2-hydroxy-3-oxobutyl phosphate + formate + H(+) [RHEA:18457]

Sub-pathway: 5-amino-6-(D-ribitylamino)uracil from GTP
Step 1 of 4: GTP cyclohydrolase II (EC 3.5.4.25). Genes: DWU99_15375 (A0A370X0D0)
  GTP + 4 H2O = 2,5-diamino-6-hydroxy-4-(5-phosphoribosylamino)-pyrimidine + formate + 2 phosphate + 3 H(+) [RHEA:23704]
Step 2 of 4: diaminohydroxyphosphoribosylaminopyrimidine deaminase (EC 3.5.4.26); 5-amino-6-(5-phosphoribosylamino)uracil reductase (EC 1.1.1.193). Genes: ribD (DWU99_13845, A0A370X264)
  2,5-diamino-6-hydroxy-4-(5-phosphoribosylamino)-pyrimidine + H2O + H(+) = 5-amino-6-(5-phospho-D-ribosylamino)uracil + NH4(+) [RHEA:21868]
  5-amino-6-(5-phospho-D-ribitylamino)uracil + NADP(+) = 5-amino-6-(5-phospho-D-ribosylamino)uracil + NADPH + H(+) [RHEA:17845]

Sub-pathway: riboflavin from 2-hydroxy-3-oxobutyl phosphate and 5-amino-6-(D-ribitylamino)uracil
Step 1 of 2: 6,7-dimethyl-8-ribityllumazine synthase (EC 2.5.1.78). Genes: ribH (DWU99_13820, A0A370X262)
  (2S)-2-hydroxy-3-oxobutyl phosphate + 5-amino-6-(D-ribitylamino)uracil = 6,7-dimethyl-8-(1-D-ribityl)lumazine + phosphate + 2 H2O + H(+) [RHEA:26152]

Pathway: riboflavin biosynthesis (cofactor biosynthesis) in Dyella psychrodurans.
